Lysine biosynthesis in Elusimicrobium minutum Pei191

Genome GCF_000020145.1 (Other_Bacteria); 7 of 12 orthologous groups present.

- MetL1, Aspartate kinase (COG0527; EC 2.7.2.4): EMIN_RS00175 (WP_012414217.1, 243 aa)
  L-aspartate + ATP = 4-phospho-L-aspartate + ADP
- Asd, Aspartate-semialdehyde dehydrogenase (COG0136; EC 1.2.1.11): EMIN_RS00180 (WP_012414218.1, 292 aa)
  L-aspartate 4-semialdehyde + phosphate + NADP(+) = 4-phospho-L-aspartate + NADPH + H(+)
- DapA, 4-hydroxy-tetrahydrodipicolinate synthase (COG0329; EC 4.3.3.7): EMIN_RS00170 (WP_012414216.1, 289 aa)
  L-aspartate 4-semialdehyde + pyruvate = (2S,4S)-4-hydroxy-2,3,4,5-tetrahydrodipicolinate + H2O + H(+)
- DapB, 4-hydroxy-tetrahydrodipicolinate reductase (COG0289; EC 1.17.1.8): EMIN_RS00185 (WP_012414219.1, 218 aa)
  (1) (S)-2,3,4,5-tetrahydrodipicolinate + NAD(+) + H2O = (2S,4S)-4-hydroxy-2,3,4,5-tetrahydrodipicolinate + NADH + H(+). (2) (S)-2,3,4,5-tetrahydrodipicolinate + NADP(+) + H2O = (2S,4S)-4-hydroxy-2,3,4,5-tetrahydrodipicolinate + NADPH + H(+)
- DapF, Diaminopimelate epimerase (COG0253; EC 5.1.1.7): EMIN_RS05190 (WP_012415183.1, 274 aa)
  (2S,6S)-2,6-diaminopimelate = meso-2,6-diaminopimelate
- LysA, Diaminopimelate decarboxylase (COG0019; EC 4.1.1.20): EMIN_RS03570 (WP_012414863.1, 417 aa)
  meso-2,6-diaminopimelate + H(+) = L-lysine + CO2
- ARO8, 2-aminoadipate aminotransferase (COG1167; EC 2.6.1.39): EMIN_RS02170 (WP_012414593.1, 403 aa)
  L-2-aminoadipate + 2-oxoglutarate = 2-oxoadipate + L-glutamate
Not found in this genome: DapD (COG2171), AbgB (COG1473), LysX (COG0189), Lys2b (COG3320), Saccharopine reductase (COG1748)
